RNA processing > RNA modification > N6-threonylcarbamoylation > KEOPS/EKC threonylcarbamoyl-AMP synthase complex > component BUD32
Solanum lycopersicum, MapMan bin assignment (PLAZA 5.0)

Identifier: 16.5.2.2.2
Parent bin: RNA processing > RNA modification > N6-threonylcarbamoylation > KEOPS/EKC threonylcarbamoyl-AMP synthase complex

Genes assigned to this bin (2):
- LOC101255414 (probable serine/threonine-protein kinase BUD32 homolog)
- LOC101262835 (uncharacterized LOC101262835)
